Oocyte meiosis - Nestor notabilis (Kea)
KEGG pathway nnt04114
Organism: Nestor notabilis (Kea) (Eukaryotes > Animals > Birds > Psittaciformes)
Projected from a reference pathway through KEGG orthologs, so not all of it need apply to this organism.
Class: Cellular Processes > Cell growth and death

During meiosis, a single round of DNA replication is followed by two rounds of chromosome segregation, called meiosis I and meiosis II. At meiosis I, homologous chromosomes recombine and then segregate to opposite poles, while the sister chromatids segregate from each other at meoisis II. In vertebrates, immature oocytes are arrested at the PI (prophase of meiosis I). The resumption of meiosis is stimulated by progesterone, which carries the oocyte through two consecutive M-phases (MI and MII) to a second arrest at MII. The key activity driving meiotic progression is the MPF (maturation-promoting factor), a heterodimer of CDC2 (cell division cycle 2 kinase) and cyclin B. In PI-arrested oocytes, MPF is initially inactive and is activated by the dual-specificity CDC25C phosphatase as the result of new synthesis of Mos induced by progesterone. MPF activation mediates the transition from the PI arrest to MI. The subsequent decrease in MPF levels, required to exit from MI into interkinesis, is induced by a negative feedback loop, where CDC2 brings about the activation of the APC (anaphase-promoting complex), which mediates destruction of cyclin B. Re-activation of MPF for MII requires re-accumulation of high levels of cyclin B as well as the inactivation of the APC by newly synthesized Emi2 and other components of the CSF (cytostatic factor), such as cyclin E or high levels of Mos. CSF antagonizes the ubiquitin ligase activity of the APC, preventing cyclin B destruction and meiotic exit until fertilization occurs. Fertilization triggers a transient increase in cytosolic free Ca2+, which leads to CSF inactivation and cyclin B destruction through the APC. Then eggs are released from MII into the first embryonic cell cycle.

Interactions and regulation (reference wiring, genes placed by orthology)
- INS activates IGF1R.
- IGF1 activates IGF1R.
- Progesterone is linked to AURKA (relation type not given).
- AURKA activates CPEB4/CPEB3/CPEB1 by phosphorylation.
- PLK1 activates CPEB4/CPEB3/CPEB1 by phosphorylation.
- MOS activates MAP2K1 by phosphorylation.
- MAP2K1 activates 104408030 [ERK] by phosphorylation.
- 104408030 [ERK] activates RPS6KA1 group (RPS6KA1, RPS6KA2, 104404938 [RPS6KA], 104410244 [RPS6KA]) by phosphorylation.
- RPS6KA1 group activates BUB1 by phosphorylation.
- BUB1 activates MAD2L1/MAD2L2.
- BUB1 acts indirectly on SGO1.
- MAD2L1/MAD2L2 inhibits ANAPC2 group (ANAPC2, CDC27, ANAPC4, ANAPC5, CDC16, ANAPC7, CDC23, ANAPC10, ANAPC13, ANAPC16, 104405604 [APC1]) by phosphorylation.
- SGO1 binds the complex of PPP2R5A group (PPP2R5A, PPP2R5E, PPP2R5D, 104400170 [PPP2R5]) + 104400446 [PPP2C]/104400981 [PPP2C].
- CALML4 group (CALML4, 104401120 [CALM], 104403064 [CALM], 104412744 [CALM]) activates PPP3CB/104402580 [PPP3C]/104404202 [PPP3C] and CAMK2D/104402169 [CAMK2]/104412815 [CAMK2].
- PPP3CB/104402580 [PPP3C]/104404202 [PPP3C] activates the complex of ANAPC2 group + CDC20 by dephosphorylation.
- The complex of ANAPC2 group + CDC20 inhibits PTTG1 and 104400161 [CCNB1] by ubiquitination.
- CAMK2D/104402169 [CAMK2]/104412815 [CAMK2] inhibits FBXO43 by phosphorylation.
- FBXO43 inhibits CDC20.
- The complex of RBX1/CUL1/SKP1 + FBXW11/104409995 [FBXW1_11] inhibits FBXO5.
- FBXO5 inhibits CDC20.
- The complex of RBX1/CUL1/SKP1 + FBXW11/104409995 [FBXW1_11] inhibits FBXO43.
- CCNE2/CCNE1 inhibits ANAPC2 group by phosphorylation.
- 104400446 [PPP2C]/104400981 [PPP2C] activates FBXO43 by dephosphorylation.
- PLK1 inhibits FBXO43 by phosphorylation.
- The complex of RBX1/CUL1/SKP1 + FBXW11/104409995 [FBXW1_11] inhibits FBXO43.
- The complex of ANAPC2 group + CDC20 inhibits CCNB2 by ubiquitination.
- The complex of CDK1 + CCNB2 activates SLK and CPEB4/CPEB3/CPEB1 by phosphorylation.
- SLK activates PLK1 by phosphorylation.
- The complex of ANAPC2 group + CDC20 inhibits CCNB2 and PTTG1 by ubiquitination.
- The complex of 104400161 [CCNB1] + CDK1 inhibits FBXO43 by phosphorylation.

Genes
- INS (104404955): insulin [K04526]
- IGF1 (104412813): LOW QUALITY PROTEIN: insulin-like growth factor I [K05459]
- IGF1R (104402233): insulin-like growth factor 1 receptor [K05087; EC 2.7.10.1]
- ADCY1 (104406517): adenylate cyclase type 1 [K08041; EC 4.6.1.1]
- ADCY2 (104405117): adenylate cyclase type 2 [K08042; EC 4.6.1.1]
- 104413857: LOW QUALITY PROTEIN: adenylate cyclase type 5-like [K08045; EC 4.6.1.1]
- ADCY7 (104406202): adenylate cyclase type 7 [K08047; EC 4.6.1.1]
- 104409789: cAMP-dependent protein kinase catalytic subunit beta [K04345; EC 2.7.11.11]
- AURKA (104411437): aurora kinase A [K11481; EC 2.7.11.1]
- CPEB4 (104406814): cytoplasmic polyadenylation element-binding protein 4 [K02602]
- CPEB3 (104411074): cytoplasmic polyadenylation element-binding protein 3 [K02602]
- CPEB1 (104411227): cytoplasmic polyadenylation element-binding protein 1 [K02602]
- MOS (104412954): proto-oncogene serine/threonine-protein kinase mos [K04367; EC 2.7.11.1]
- MAP2K1 (104408199): dual specificity mitogen-activated protein kinase kinase 1 [K04368; EC 2.7.12.2]
- 104408030: LOW QUALITY PROTEIN: mitogen-activated protein kinase 1-like [K04371; EC 2.7.11.24]
- 104404938: ribosomal protein S6 kinase alpha-3-like [K04373; EC 2.7.11.1]
- RPS6KA1 (104407632): ribosomal protein S6 kinase alpha-1 isoform X1 [K04373; EC 2.7.11.1]
- RPS6KA2 (104409649): ribosomal protein S6 kinase alpha-2 [K04373; EC 2.7.11.1]
- 104410244: ribosomal protein S6 kinase alpha-6 isoform X1 [K04373; EC 2.7.11.1]
- YWHAB (104400681): 14-3-3 protein beta/alpha [K16197]
- 104401060: 14-3-3 protein zeta-like [K16197]
- YWHAQ (104411623): 14-3-3 protein theta [K16197]
- YWHAE (104406111): 14-3-3 protein epsilon isoform X1 [K06630]
- YWHAG (104400551): 14-3-3 protein gamma [K16198]
- YWHAH (104412916): 14-3-3 protein eta [K16198]
- SPDYA (104402215): speedy protein A [K08694]
- CDK1 (104400646): cyclin-dependent kinase 1 [K02087; EC 2.7.11.22, 2.7.11.23]
- 104400700: mitogen-activated protein kinase 11-like [K04441; EC 2.7.11.24]
- 104411368: mitogen-activated protein kinase 13-like [K04441; EC 2.7.11.24]
- MAPK14 (104411369): mitogen-activated protein kinase 14 [K04441; EC 2.7.11.24]
- 104411495: LOW QUALITY PROTEIN: mitogen-activated protein kinase 12-like [K04441; EC 2.7.11.24]
- 104400687: LOW QUALITY PROTEIN: serine/threonine-protein phosphatase PP1-gamma catalytic subunit-like [K06269; EC 3.1.3.16]
- 104400689: serine/threonine-protein phosphatase PP1-alpha catalytic subunit [K06269; EC 3.1.3.16]
- PPP1CB (104411482): serine/threonine-protein phosphatase PP1-beta catalytic subunit [K06269; EC 3.1.3.16]
- SLK (104410695): STE20-like serine/threonine-protein kinase [K08836; EC 2.7.11.1]
- PLK1 (104406013): LOW QUALITY PROTEIN: serine/threonine-protein kinase PLK1 [K06631; EC 2.7.11.21]
- CCNB2 (104410076): G2/mitotic-specific cyclin-B2 [K21770]
- RBX1 (104399424): E3 ubiquitin-protein ligase RBX1 [K03868; EC 2.3.2.32]
- CUL1 (104402769): cullin-1 [K03347]
- SKP1 (104410084): S-phase kinase-associated protein 1 [K03094]
- FBXW11 (104402767): F-box/WD repeat-containing protein 11 [K03362]
- 104409995: F-box/WD repeat-containing protein 1A [K03362]
- FBXO5 (104412878): F-box only protein 5 [K10292]
- 104405604: LOW QUALITY PROTEIN: anaphase-promoting complex subunit 1-like [K03348]
- ANAPC2 (104410823): anaphase-promoting complex subunit 2 [K03349]
- CDC27 (104411981): LOW QUALITY PROTEIN: cell division cycle protein 27 homolog [K03350]
- ANAPC4 (104411596): anaphase-promoting complex subunit 4 [K03351]
- ANAPC5 (104409454): anaphase-promoting complex subunit 5 isoform X1 [K03352]
- CDC16 (104399578): cell division cycle protein 16 homolog [K03353]
- ANAPC7 (104409561): anaphase-promoting complex subunit 7 [K03354]
- CDC23 (104399063): cell division cycle protein 23 homolog [K03355]
- ANAPC10 (104404687): anaphase-promoting complex subunit 10 [K03357]
- ANAPC13 (104399024): anaphase-promoting complex subunit 13 [K12456]
- ANAPC16 (104404277): LOW QUALITY PROTEIN: anaphase-promoting complex subunit 16 [K25229]
- CDC20 (104407634): cell division cycle protein 20 homolog [K03363]
- FBXO43 (104407422): F-box only protein 43 [K10318]
- PTTG1 (104408348): securin [K06635]
- SMC1B (104399238): structural maintenance of chromosomes protein 1B [K06636]
- SMC3 (104410375): structural maintenance of chromosomes protein 3 [K06669]
- 104400161: G2/mitotic-specific cyclin-B1-like [K05868]
- BUB1 (104406949): mitotic checkpoint serine/threonine-protein kinase BUB1 [K02178; EC 2.7.11.1]
- MAD2L1 (104399128): mitotic spindle assembly checkpoint protein MAD2A [K02537]
- MAD2L2 (104410793): mitotic spindle assembly checkpoint protein MAD2B [K13728]
- CCNE2 (104399884): G1/S-specific cyclin-E2 [K06626]
- CCNE1 (104407470): G1/S-specific cyclin-E1 [K06626]
- SGO1 (104403638): shugoshin-like 1 [K11580]
- 104400170: serine/threonine-protein phosphatase 2A 56 kDa regulatory subunit gamma isoform-like [K11584]
- PPP2R5A (104401786): serine/threonine-protein phosphatase 2A 56 kDa regulatory subunit alpha isoform [K11584]
- PPP2R5E (104403421): serine/threonine-protein phosphatase 2A 56 kDa regulatory subunit epsilon isoform [K11584]
- PPP2R5D (104408235): serine/threonine-protein phosphatase 2A 56 kDa regulatory subunit delta isoform [K11584]
- 104400446: serine/threonine-protein phosphatase 2A catalytic subunit beta isoform [K04382; EC 3.1.3.16]
- 104400981: serine/threonine-protein phosphatase 2A catalytic subunit alpha isoform-like [K04382; EC 3.1.3.16]
- ITPR1 (104407157): inositol 1,4,5-trisphosphate receptor type 1 isoform X1 [K04958]
- 104401715: inositol 1,4,5-trisphosphate receptor type 2 [K04959]
- ITPR3 (104412975): LOW QUALITY PROTEIN: inositol 1,4,5-trisphosphate receptor type 3 [K04960]
- 104401120: calmodulin-A [K02183]
- CALML4 (104401906): calmodulin-like protein 4 [K02183]
- 104403064: LOW QUALITY PROTEIN: calmodulin-A-like [K02183]
- 104412744: calmodulin, striated muscle-like [K02183]
- 104402580: serine/threonine-protein phosphatase 2B catalytic subunit gamma isoform-like [K04348; EC 3.1.3.16]
- 104404202: serine/threonine-protein phosphatase 2B catalytic subunit alpha isoform-like [K04348; EC 3.1.3.16]
- PPP3CB (104409001): serine/threonine-protein phosphatase 2B catalytic subunit beta isoform isoform X1 [K04348; EC 3.1.3.16]
- 104402169: calcium/calmodulin-dependent protein kinase type II subunit alpha [K04515; EC 2.7.11.17]
- CAMK2D (104403481): calcium/calmodulin-dependent protein kinase type II subunit delta [K04515; EC 2.7.11.17]
- 104412815: calcium/calmodulin-dependent protein kinase type II subunit gamma-like [K04515; EC 2.7.11.17]
